# Phytohormone action > auxin > transport > auxin efflux transporter (PILS)

Organism: Arabidopsis thaliana
Source: MapMan bin assignment (MapMan store resource 532)

Genes assigned to this bin (7):
AT1G20925, AT1G71090, AT1G76520, AT1G76530, AT2G17500, AT5G01990, AT5G65980

Identifier: 11.2.4.2
Parent bin: Phytohormone action > auxin > transport
